L-valine biosynthesis in Chryseobacterium taklimakanense

Class: Amino-acid biosynthesis. Proteins placed by automatic annotation (unreviewed entries).

Sub-pathway: L-valine from pyruvate
Step 4 of 4: branched-chain-amino-acid transaminase (EC 2.6.1.42). Genes: ilvE (SAMEA4412677_00247, A0A239WHN6)
  L-isoleucine + 2-oxoglutarate = (S)-3-methyl-2-oxopentanoate + L-glutamate [RHEA:24801]
  L-leucine + 2-oxoglutarate = 4-methyl-2-oxopentanoate + L-glutamate [RHEA:18321]
  L-valine + 2-oxoglutarate = 3-methyl-2-oxobutanoate + L-glutamate [RHEA:24813]
